Organism: Pisum sativum
Source: MapMan bin assignment (PLAZA 5.0)

Genes assigned to this bin (10):
Psat4g018840, Psat1g195000, Psat1g030440, Psat2g175680, Psat1g189800, Psat6g045200, Psat0s1782g0240, Psat7g082920, Psat1g016520, Psat1g194920

MapMan bin: RNA biosynthesis > transcriptional regulation > transcription factor (TIFY)
Identifier: 15.5.43
Parent bin: RNA biosynthesis > transcriptional regulation
